Organism: Oryza alta
Source: MapMan bin assignment (PLAZA 5.0)

Genes assigned to this bin (4):
GWHGAZTO020315, GWHGAZTO095563, GWHGAZTO071948, GWHGAZTO051754

MapMan bin: Phytohormone action > abscisic acid > conjugation and degradation > abscisic acid hydroxylase
Identifier: 11.1.3.2
Parent bin: Phytohormone action > abscisic acid > conjugation and degradation
